One subsystem of EMBL GEMs Tenacibaculum holothuriorum S2 2, a genome-scale metabolic model of Tenacibaculum holothuriorum S2 2: 23 reactions and 20 genes.
The model file names no subsystems; reactions are grouped by the subsystem or pathway that their identifiers have in BiGG, VMH, KEGG or MetaCyc, so a group may be only a fragment of its pathway.

1. Adenylosuccinate synthase, EC 6.3.4.4
   L-Aspartate + GTP + IMP => N6-(1,2-Dicarboxyethyl)-AMP + GDP + 2 H+ + Phosphate  (cytosol)
   Genes: WP_086029313.1

2. Adenylsuccinate lyase, EC 4.3.2.2
   N6-(1,2-Dicarboxyethyl)-AMP <=> AMP + Fumarate  (cytosol)
   Genes: WP_086029282.1

3. Adenylosuccinate lyase, EC 4.3.2.2
   (S)-2-[5-Amino-1-(5-phospho-D-ribosyl)imidazole-4-carboxamido]succinate <=> 5-Amino-1-(5-Phospho-D-ribosyl)imidazole-4-carboxamide + Fumarate  (cytosol)
   Genes: WP_086029282.1

4. Phosphoribosylaminoimidazolecarboxamide formyltransferase, EC 2.1.2.3
   10-Formyltetrahydrofolate + 5-Amino-1-(5-Phospho-D-ribosyl)imidazole-4-carboxamide <=> 5-Formamido-1-(5-phospho-D-ribosyl)imidazole-4-carboxamide + 5,6,7,8-Tetrahydrofolate  (cytosol)
   Genes: WP_086031135.1

5. IMP cyclohydrolase, EC 3.5.4.10
   H2O + IMP <=> 5-Formamido-1-(5-phospho-D-ribosyl)imidazole-4-carboxamide  (cytosol)
   Genes: WP_086031135.1

6. Phosphoribosylglycinamide formyltransferase, EC 2.1.2.2
   10-Formyltetrahydrofolate + N1-(5-Phospho-D-ribosyl)glycinamide <=> N2-Formyl-N1-(5-phospho-D-ribosyl)glycinamide + H+ + 5,6,7,8-Tetrahydrofolate  (cytosol)
   Genes: WP_086029631.1

7. Phosphoribosylformylglycinamidine synthase, EC 6.3.5.3
   ATP + N2-Formyl-N1-(5-phospho-D-ribosyl)glycinamide + L-Glutamine + H2O => ADP + 2-(Formamido)-N1-(5-phospho-D-ribosyl)acetamidine + L-Glutamate + H+ + Phosphate  (cytosol)
   Genes: WP_086029051.1

8. Phosphoribosylaminoimidazole synthase, EC 6.3.3.1
   ATP + 2-(Formamido)-N1-(5-phospho-D-ribosyl)acetamidine => ADP + 5-amino-1-(5-phospho-D-ribosyl)imidazole + 2 H+ + Phosphate  (cytosol)
   Genes: WP_086030275.1 or WP_086031442.1

9. Aspartate carbamoyltransferase, EC 2.1.3.2
   L-Aspartate + Carbamoyl phosphate => N-Carbamoyl-L-aspartate + H+ + Phosphate  (cytosol)
   Genes: WP_086029921.1

10. Dihydroorotase, EC 3.5.2.3
   (S)-Dihydroorotate + H2O <=> N-Carbamoyl-L-aspartate + H+  (cytosol)
   Genes: WP_086030764.1 or WP_086031396.1

11. CTP synthase (glutamine), EC 6.3.4.2
   ATP + L-Glutamine + H2O + UTP => ADP + CTP + L-Glutamate + 2 H+ + Phosphate  (cytosol)
   Genes: WP_086030874.1

12. Dihydoorotic acid dehydrogenase (quinone8)
   (S)-Dihydroorotate + Ubiquinone-8 => Orotate + Ubiquinol-8  (cytosol)
   Genes: WP_086029180.1

13. Orotate phosphoribosyltransferase, EC 2.4.2.10
   Orotidine 5'-phosphate + Diphosphate <=> Orotate + 5-Phospho-alpha-D-ribose 1-diphosphate  (cytosol)
   Genes: WP_086030381.1

14. Glutamine phosphoribosyldiphosphate amidotransferase, EC 2.4.2.14
   L-Glutamine + H2O + 5-Phospho-alpha-D-ribose 1-diphosphate => L-Glutamate + Diphosphate + 5-Phospho-beta-D-ribosylamine  (cytosol)
   Genes: WP_086029700.1

15. Phosphoribosylglycinamide synthase, EC 6.3.4.13
   ATP + Glycine + 5-Phospho-beta-D-ribosylamine <=> ADP + N1-(5-Phospho-D-ribosyl)glycinamide + H+ + Phosphate  (cytosol)
   Genes: WP_086031442.1

16. Dihydroorotic acid (menaquinone-8)
   (S)-Dihydroorotate + Menaquinone 8 => Menaquinol 8 + Orotate  (cytosol)
   Genes: WP_086029180.1

17. Dihydoorotic acid dehydrogenase  irreversible, EC 1.3.99.11
   (S)-Dihydroorotate + O2 => Hydrogen peroxide + Orotate  (cytosol)
   Genes: WP_086029180.1

18. IMP dehydrogenase, EC 1.1.1.205
   H2O + IMP + NAD+ => H+ + NADH + Xanthosine 5'-phosphate  (cytosol)
   Genes: WP_086029379.1 or WP_086029625.1

19. GMP synthase, EC 6.3.5.2
   ATP + Ammonium + Xanthosine 5'-phosphate => AMP + GMP + 2 H+ + Diphosphate  (cytosol)
   Genes: WP_086030615.1

20. Guanylate kinase  GMPdATP, EC 2.7.4.8
   DATP + GMP <=> DADP + GDP  (cytosol)
   Genes: WP_086029476.1

21. GMP synthase, EC 6.3.5.2
   ATP + L-Glutamine + H2O + Xanthosine 5'-phosphate => AMP + L-Glutamate + GMP + 2 H+ + Diphosphate  (cytosol)
   Genes: WP_086030615.1

22. Orotidine-5'-phosphate decarboxylase, EC 4.1.1.23
   H+ + Orotidine 5'-phosphate => CO2 + UMP  (cytosol)
   Genes: WP_086031314.1

23. Phosphoribosylaminoimidazolesuccinocarboxamide synthase, EC 6.3.2.6
   5-amino-1-(5-phospho-D-ribosyl)imidazole-4-carboxylate + L-Aspartate + ATP => (S)-2-[5-Amino-1-(5-phospho-D-ribosyl)imidazole-4-carboxamido]succinate + ADP + H+ + Phosphate  (cytosol)
   Genes: WP_086029897.1

Genes: WP_086029282.1, WP_086029313.1, WP_086031135.1, WP_086029921.1, WP_086030874.1, WP_086029180.1, WP_086030764.1, WP_086031396.1, WP_086029631.1, WP_086029476.1, WP_086029700.1, WP_086030615.1, WP_086029379.1, WP_086029625.1, WP_086031314.1, WP_086030381.1, WP_086031442.1, WP_086030275.1, WP_086029897.1, WP_086029051.1

Subsystem: Purine and Pyrimidine Biosynthesis